EMBL GEMs Oceanobacillus iheyensis HTE831: Aromatic Compound degradation
Organism: Oceanobacillus iheyensis HTE831
3 reactions and 2 genes.
The model file names no subsystems; reactions are grouped by the subsystem or pathway that their identifiers have in BiGG, VMH, KEGG or MetaCyc, so a group may be only a fragment of its pathway.

reaction | equation | compartment | EC | gene rule | PMID
Benzyl alcohol dehydrogenase | NAD+ + Benzyl alcohol ⇌ H+ + NADH + Benzaldehyde | cytosol | 1.1.1.90 | WP_011067211.1 | -
Benzaldehyde dehydrogenase | H2O + NAD+ + Benzaldehyde → 2 H+ + NADH + Benzoate | cytosol | 1.2.1.29 | WP_011067635.1 | -
VNDH 2 | H2O + NAD+ + 4-Hydroxybenzaldehyde → 4-Hydroxybenzoate + 2 H+ + NADH | cytosol | 1.2.1.64 | WP_011067635.1 | -

Genes: WP_011067211.1, WP_011067635.1